A KEGG organism pathway
Organism: Brevibacterium aurantiacum (Prokaryotes > Bacteria > Actinomycetota > Brevibacterium)
Derived from the reference map by orthology, which does not show that the pathway is active here.

## Reactions
- Acetyl-CoA => Malonyl-CoA. ATP + Acetyl-CoA + HCO3- <=> ADP + Orthophosphate + Malonyl-CoA (R00742, EC 6.4.1.2). Catalysed by acetyl-CoA/propionyl-CoA/long-chain acyl-CoA carboxylase, biotin carboxylase, biotin carboxyl carrier protein: BLSMQ_1540, BLSMQ_2801.
- Malonyl-CoA + Acyl-carrier protein => Malonyl-[acyl-carrier protein]. Malonyl-CoA + Acyl-carrier protein <=> CoA + Malonyl-[acyl-carrier protein] (R01626, EC 2.3.1.39). Catalysed by [acyl-carrier-protein] S-malonyltransferase: BLSMQ_1897.
- Long-chain trans-2-enoyl-[acyl-carrier protein] => Long-chain acyl-[acyl-carrier protein]. Long-chain acyl-[acyl-carrier protein] + NAD+ <=> Long-chain trans-2-enoyl-[acyl-carrier protein] + NADH + H+ (R13261, EC 1.3.1.118). Catalysed by meromycolic acid enoyl-[acyl-carrier protein] reductase: BLSMQ_2126.
- Very-long-chain trans-2-enoyl-[acyl-carrier protein] => Very-long-chain acyl-[acyl-carrier protein]. Very-long-chain acyl-[acyl-carrier protein] + NAD+ <=> Very-long-chain trans-2-enoyl-[acyl-carrier protein] + NADH + H+ (R13265, EC 1.3.1.118). Catalysed by meromycolic acid enoyl-[acyl-carrier protein] reductase: BLSMQ_2126.
- Ultra-long-chain mono-unsaturated trans-2-enoyl-[acyl-carrier protein] => Ultra-long-chain mono-unsaturated acyl-[acyl-carrier protein]. Ultra-long-chain mono-unsaturated acyl-[acyl-carrier protein] + NAD+ <=> Ultra-long-chain mono-unsaturated trans-2-enoyl-[acyl-carrier protein] + NADH + H+ (R13269, EC 1.3.1.118). Catalysed by meromycolic acid enoyl-[acyl-carrier protein] reductase: BLSMQ_2126.
- Ultra-long-chain di-unsaturated trans-2-enoyl-[acyl-carrier protein] => Ultra-long-chain di-unsaturated acyl-[acyl-carrier protein]. Ultra-long-chain di-unsaturated acyl-[acyl-carrier protein] + NAD+ <=> Ultra-long-chain di-unsaturated trans-2-enoyl-[acyl-carrier protein] + NADH + H+ (R13273, EC 1.3.1.118). Catalysed by meromycolic acid enoyl-[acyl-carrier protein] reductase: BLSMQ_2126.
- Very-long-chain acyl-CoA => Very-long-chain alpha-carboxyacyl-CoA. ATP + Very-long-chain acyl-CoA + HCO3- <=> ADP + Orthophosphate + Very-long-chain alpha-carboxyacyl-CoA (R13256, EC 6.4.1.-). Catalysed by acetyl-CoA/propionyl-CoA/long-chain acyl-CoA carboxylase, biotin carboxylase, biotin carboxyl carrier protein: BLSMQ_1540, BLSMQ_2801; propionyl-CoA/long-chain acyl-CoA carboxylase carboxyl transferase subunit: BLSMQ_1478.
- Apo-[acyl-carrier protein] => Acyl-carrier protein. CoA + Apo-[acyl-carrier protein] <=> Adenosine 3',5'-bisphosphate + Acyl-carrier protein (R01625, EC 2.7.8.7). Catalysed by holo-[acyl-carrier protein] synthase: BLSMQ_2962.

## Other genes on the map
- BLSMQ_1895: Acyl carrier protein [K02078]

This pathway is Mycolic acid biosynthesis - Brevibacterium aurantiacum.
KEGG pathway blin00074
Class: Metabolism > Lipid metabolism

Mycolic acids are alpha-alkyl, beta-hydroxy long-chain fatty acids, which are essential components of the cell walls of mycobacteria and related bacteria such as Nocardia and Rhodococcus. The structures of mycolic acids are composed of a meromycolic chain and an alpha-branch. Functional groups and carbon chain lengths vary depending on the genus, species and strain levels of bacteria. Corynebacteria also synthesize mycolic acids, called corynomycolic acids, which are shorter and less modified than mycobacterial mycolic acids. In mycobacteria, the biosynthetic pathway starts with de novo synthesis and elongation of fatty acids by FAS I and FAS II, respectively. FAS II products undergo further elongation, desaturation and modification to produce meromycolic acids, while carboxylation of very-long-chain acyl-CoA further elongated by FAS I yields carboxyacyl-CoA (alpha-branch). Mycolic beta-ketoester formed by condensation of the activated meromycolic chain and the carboxylated acyl chain, upon reduction, leads to the mature mycolate, TMM (trehalose monomycolate). Mycolyltransferase (Ag85) then catalyzes the transfer of a mycolate from TMM to the cell wall arabinogalactan and to other TMMs to form mAGP and TDM (trehalose dimycolate), respectively.
